Glycolysis

Organism: Sus scrofa
Source: Reactome R-SSC-70171; GO: canonical glycolysis (GO:0061621)

Inferred computationally, by protein orthology, from the curated human pathway; names of forms and residue numbers follow that pathway's proteins.

Parent pathway: Glucose metabolism
Sub-pathways:
- Regulation of glycolysis by fructose 2,6-bisphosphate metabolism

PMID: 16051738

Steps in order:

(1) HK1,2,3,GCK,HKDC1 phosphorylate Glc to form G6P
Glc + ATP → ADP + G6P + H+
Location: cytosol
Catalyst: GCK, HK1, HK2, HK3, glucokinase activity (active unit: GCK, HK1, HK2, HK3) (EC 2.7.1.2)
Where:
  Glc = D-glucopyranose
  G6P = alpha-D-glucose 6-phosphate(2-)
  GCK, HK1, HK2, HK3 = any of HK1, HK2, HK3, HKDC1
PMID: 8786021, 11780755, 8325892, 34782236, 9493266, 25648650, 7150652, 30517626, 1871135
Followed by: step 4, step 2
Leads on, in another pathway, to: G6PD multimers dehydrogenate G6P (in TP53 Regulates Metabolic Genes)

(2) PGM2L1:Mg2+ phosphorylates G6P to G1,6BP
G6P + 1,3BPG → G1,6BP + H+ + 3PG
Location: cytosol
Catalyst: PGM2L1:Mg2+, glucose-1,6-bisphosphate synthase activity (active unit: PGM2L1) (EC 2.7.1.106)
Where:
  1,3BPG = 3-phosphonato-D-glyceroyl phosphate(4-)
  G1,6BP = alpha-D-glucose 1,6-bisphosphate(4-)
  3PG = 3-phosphonato-D-glycerate(3-)
  PGM2L1:Mg2+ = complex of PGM2L1, Mg2+
PMID: 18927083, 17804405
Follows, from another pathway: GPI dimer isomerizes Fru(6)P to G6P (in TP53 Regulates Metabolic Genes)
Followed by: step 11

(3) ADPGK:Mg2+ phosphorylates Glc to G6P
Glc + ADP → G6P + H+ + AMP
Location: cytosol
Catalyst: ADPGK:Mg2+ [endoplasmic reticulum membrane], ADP-specific glucokinase activity (active unit: ADPGK) (EC 2.7.1.147)
Where:
  ADPGK:Mg2+ = complex of Mg2+, ADPGK
PMID: 22219026, 23168256
Followed by: step 4

(4) GPI dimer isomerizes G6P
G6P → Fru(6)P
Location: cytosol
Catalyst: GPI dimer, glucose-6-phosphate isomerase activity (active unit: GPI) (EC 5.3.1.9)
Where:
  Fru(6)P = beta-D-fructofuranose 6-phosphate(2-)
  GPI dimer = complex of 2 GPI
PMID: 11371164, 7989588, 13538944
Followed by: step 6
Leads on, in another pathway, to: TKT dimer transfers two-carbon ketol group onto GA3P (in Pentose phosphate pathway); MPI isomerises Fru6P to Man6P (in Synthesis of GDP-mannose); TALDO1 transforms Fru(6)P and E4P to sedoheptulose 7-phosphate and GA3P (in Pentose phosphate pathway); GFPT1,2 transfer an amino group from L-Gln to F6P to form GlcN6P (in Synthesis of UDP-N-acetyl-glucosamine); PFKFKB dimer phosphorylates Fru(6)P (in Regulation of glycolysis by fructose 2,6-bisphosphate metabolism)

(5) GNPDA1,2 hexamers deaminate GlcN6P to Fru(6)P
H2O + GlcN6P → Fru(6)P + NH4+
Location: cytosol
Catalyst: GNPDA1,2 hexamers, glucosamine-6-phosphate deaminase activity (active unit: GNPDA1,2 monomers) (EC 3.5.99.6)
Where:
  GlcN6P = alpha-D-glucosamine 6-phosphate(1-)
  GNPDA1,2 hexamers = any of GNPDA1 hexamer, GNPDA2 hexamer
  GNPDA1 hexamer = complex of 6 GNPDA1
  GNPDA2 hexamer = complex of 6 GNPDA2
PMID: 12616532, 9438414, 12965206
Follows, from another pathway: AMDHD2 hydrolyses GlcNGc-6-P to GlcN6P and CCA (in Synthesis of UDP-N-acetyl-glucosamine); GFPT1,2 transfer an amino group from L-Gln to F6P to form GlcN6P (in Synthesis of UDP-N-acetyl-glucosamine)
Followed by: step 6

(6) PFK tetramer phosphorylates Fru(6)P
Fru(6)P + ATP → ADP + H+ + F1,6PP
Location: cytosol
Catalyst: PFK tetramer, 6-phosphofructokinase activity (active unit: PFK monomer) (EC 2.7.1.11)
Activated by: AMP | D-Fructose 2,6-bisphosphate | ADP
Inhibitors (-): Citrate | ATP
Where:
  F1,6PP = beta-D-fructofuranose 1,6-bisphosphate(4-)
  PFK tetramer = any of phosphofructokinase, L4 complex, phosphofructokinase, M4 complex, phosphofructokinase, P4 complex
  phosphofructokinase, L4 complex = complex of 4 PFKL
  phosphofructokinase, M4 complex = complex of 4 PFKM
  phosphofructokinase, P4 complex = complex of 4 PFKP
  D-Fructose 2,6-bisphosphate = beta-D-fructofuranose 2,6-bisphosphate(4-)
PMID: 6451249, 8117307, 7825568, 6444721, 2960695
Followed by: step 7

(7) Aldolase tetramer cleaves F1,6PP
F1,6PP → GA3P + DHAP
Location: cytosol
Catalyst: aldolase tetramer, fructose-bisphosphate aldolase activity (active unit: aldolase monomer) (EC 4.1.2.13)
Where:
  GA3P = D-glyceraldehyde 3-phosphate(2-)
  DHAP = glycerone phosphate(2-)
  aldolase tetramer = any of fructose-bisphosphate aldolase A, class I holoenzyme, ALDOB tetramer, fructose-bisphosphate aldolase C, class I holoenzyme
  fructose-bisphosphate aldolase A, class I holoenzyme = complex of 4 ALDOA
  ALDOB tetramer = complex of 4 ALDOB
  fructose-bisphosphate aldolase C, class I holoenzyme = complex of 4 ALDOC(1-364)
PMID: 7717389, 6696436, 3355497
Followed by: step 8

(8) TPI1 dimer isomerizes DHAP to GA3P
DHAP → GA3P
Location: cytosol
Catalyst: TPI1 dimer, triose-phosphate isomerase activity (active unit: TPI1) (EC 5.3.1.1)
Where:
  TPI1 dimer = complex of 2 TPI1
PMID: 16511037, 6434534
Follows, from another pathway: ALDOB tetramer cleaves Fru-1-P to GA and DHAP (in Fructose catabolism)
Followed by: step 9
Leads on, in another pathway, to: TKT dimer transfers two-carbon ketol group onto GA3P (in Pentose phosphate pathway)

(9) GADPH tetramer dehydrogenates GA3P
GA3P + NAD + Pi → H+ + 1,3BPG + NADH
Location: cytosol
Catalyst: glyceraldehyde-3-phosphate dehydrogenase, testis-specific, tetramer, glyceraldehyde-3-phosphate dehydrogenase (NAD+) (phosphorylating) activity (active unit: GAPDHS) (EC 1.2.1.12)
Where:
  glyceraldehyde-3-phosphate dehydrogenase, testis-specific, tetramer = complex of 4 GAPDHS
PMID: 2793178, 18910717, 10714828, 18910716, 183598, 3170585, 7144574
Follows, from another pathway: ATP + D-glyceraldehyde => ADP + D-glyceraldehyde 3-phosphate (in Fructose catabolism)
Followed by: step 10, step 14
Leads on, in another pathway, to: MDH1 reduces OA (in Malate-aspartate shuttle)

(10) PGK complexes dephosphorylate 1,3BPG
ADP + 1,3BPG → ATP + 3PG
Location: cytosol
Catalyst: PGK complexes, phosphoglycerate kinase activity (active unit: PGK monomers) (EC 2.7.2.3)
Where:
  PGK complexes = any of PGK1 complex, PGK2 complex
  PGK1 complex = complex of PGK1, Mg2+
  PGK2 complex = complex of PGK2, Mg2+
PMID: 6771269, 7391027, 5009693, 1278465, 3453121
Followed by: step 11

(11) PGAM dimers isomerise 3PG to 2PG
3PG → 2PG
Location: cytosol
Catalyst: PGAM dimers, phosphoglycerate mutase activity (active unit: PGAM monomers) (EC 5.4.2.11, 5.4.2.12)
Where:
  2PG = 2-phosphonato-D-glycerate(3-)
  PGAM dimers = any of phosphoglycerate mutase 1 dimer, phosphoglycerate mutase 2 dimer
  phosphoglycerate mutase 1 dimer = complex of 2 PGAM1
  phosphoglycerate mutase 2 dimer = complex of 2 PGAM2
PMID: 15710582, 2846554, 8447317, 4827367
Followed by: step 12

(12) Enolase dimers dehydrates 2PG
2PG → PEP + H2O
Location: cytosol
Catalyst: enolase dimer, phosphopyruvate hydratase activity (active unit: ENO monomers) (EC 4.2.1.11)
Where:
  PEP = phosphonatoenolpyruvate
  enolase dimer = any of enolase 1 dimer, (alpha), enolase 2 dimer, (gamma, neuronal), enolase 3 dimer, (beta, muscle), enolase 4 dimer
  enolase 1 dimer, (alpha) = complex of 2 ENO1, Mg2+
  enolase 2 dimer, (gamma, neuronal) = complex of 2 ENO2, Mg2+
  enolase 3 dimer, (beta, muscle) = complex of 2 ENO3, Mg2+
  enolase 4 dimer = complex of 2 ENO4, Mg2+
PMID: 2462567, 3529090, 23446454, 11506403, 4413246, 3208766
Followed by: step 13

(13) Pyruvate kinase dephosphorylates PEP to PYR
ADP + PEP + H+ → PYR + ATP
Location: cytosol
Catalyst: pyruvate kinase tetramer, pyruvate kinase activity (active unit: pyruvate kinase monomer) (EC 2.7.1.40)
Activated by: F1,6PP
Inhibitors (-): Ac-CoA | ATP [nucleoplasm] | cAMP | PolyUb-PKM-1
Where:
  PYR = pyruvate
  pyruvate kinase tetramer = any of pyruvate kinase M1 complex, pyruvate kinase L complex
  pyruvate kinase M1 complex = complex of 4 PKM-1, Mg2+, K+
  pyruvate kinase L complex = complex of 4 PKLR-2, Mg2+, K+
  Ac-CoA = acetyl-CoA(4-)
  cAMP = 3',5'-cyclic AMP(1-)
  PolyUb-PKM-1: with ubiquitinylated lysine
PMID: 15982340, 15996096, 3126495, 18191611, 11960989, 34383978, 1896471, 2040271
Leads on, in another pathway, to: VDAC1 transports PYR from cytosol to mitochondrial intermembrane space (in Pyruvate metabolism); LDH tetramer reduces PYR to LACT (in Pyruvate metabolism)

(14) BPGM dimer isomerises 1,3BPG to 2,3BPG
1,3BPG → H+ + 2,3BPG
Location: cytosol
Catalyst: BPGM dimer, bisphosphoglycerate mutase activity (active unit: BPGM) (EC 5.4.2.4)
Where:
  2,3BPG = 2,3-bisphosphonato-D-glycerate(5-)
  BPGM dimer = complex of 2 BPGM
PMID: 4555506, 5687724
Follows, from another pathway: PGK complexes (PGK1,2) phosphorylate 3PG to form 1,3BPG (in Gluconeogenesis)

Members (sub-pathways included) (32): ADPGK, ALDOA, ALDOB, ALDOC, BPGM, ENO1, ENO2, ENO3, ENO4, GAPDHS, GNPDA1, GNPDA2, GPI, HK1, HK2, HK3, HKDC1, PFKFB1, PFKFB2, PFKFB3, PFKFB4, PFKL, PFKM, PFKP, PGAM1, PGAM2, PGK1, PGK2, PGM2L1, PKLR, PKM, TPI1